One subsystem of EMBL GEMs Sulfurihydrogenibium subterraneum DSM 15120, a genome-scale metabolic model of Sulfurihydrogenibium subterraneum DSM 15120: 15 reactions and 10 genes.
The model file names no subsystems; reactions are grouped by the subsystem or pathway that their identifiers have in BiGG, VMH, KEGG or MetaCyc, so a group may be only a fragment of its pathway.

- 2-Oxobutanoate + H+ + Pyruvate → (S)-2-Aceto-2-hydroxybutanoate + CO2 in the cytosol. 2-aceto-2-hydroxybutanoate synthase (EC 2.2.1.6), encoded by WP_028951193.1 and WP_028951194.1.
- (S)-2-Aceto-2-hydroxybutanoate + H+ + Nicotinamide adenine dinucleotide phosphate - reduced ⇌ (R)-2,3-Dihydroxy-3-methylpentanoate + Nicotinamide adenine dinucleotide phosphate in the cytosol. Ketol-acid reductoisomerase (2-Acetolactate) (EC 1.1.1.86), encoded by WP_028951196.1.
- (R)-2,3-Dihydroxy-3-methylpentanoate → (S)-3-Methyl-2-oxopentanoate + H2O in the cytosol. Dihydroxy-acid dehydratase (2,3-dihydroxy-3-methylpentanoate) (EC 4.2.1.9), encoded by WP_028949843.1.
- 2-Oxoglutarate + L-Isoleucine ⇌ (S)-3-Methyl-2-oxopentanoate + L-Glutamate in the cytosol. Isoleucine transaminase (EC 2.6.1.42), encoded by WP_028949930.1.
- 2-Oxoglutarate + L-Leucine ⇌ 4-Methyl-2-oxopentanoate + L-Glutamate in the cytosol. Leucine transaminase (EC 2.6.1.67), encoded by WP_028949930.1.
- 4-Methyl-2-oxopentanoate + L-Glutamate → 2-Oxoglutarate + L-Leucine in the cytosol. Leucine transaminase (irreversible) (EC 2.6.1.67), encoded by WP_028949930.1.
- 2-Oxoglutarate + L-Valine ⇌ 3-Methyl-2-oxobutanoate + L-Glutamate in the cytosol. Valine transaminase (EC 2.6.1.6), encoded by WP_028949930.1.
- 3-Methyl-2-oxobutanoate + Acetyl-CoA + H2O → 3-Carboxy-3-hydroxy-4-methylpentanoate + Coenzyme A + H+ in the cytosol. 2-isopropylmalate synthase (EC 2.3.3.13), encoded by WP_028949923.1 or WP_028950471.1.
- 2-Isopropylmaleate + H2O ⇌ 3-Carboxy-3-hydroxy-4-methylpentanoate in the cytosol. 2-isopropylmalate hydratase (EC 4.2.1.33), encoded by WP_028949917.1 and WP_028950411.1.
- H+ + 2 Pyruvate → (S)-2-Acetolactate + CO2 in the cytosol. Acetolactate synthase (EC 2.2.1.6), encoded by WP_028951193.1 and WP_028951194.1.
- (R)-2,3-Dihydroxy-3-methylbutanoate + Nicotinamide adenine dinucleotide phosphate ⇌ (S)-2-Acetolactate + H+ + Nicotinamide adenine dinucleotide phosphate - reduced in the cytosol. Ketol-acid reductoisomerase (2,3-dihydroxy-3-methylbutanoate) (EC 1.1.1.86), encoded by WP_028951196.1.
- (R)-2,3-Dihydroxy-3-methylbutanoate → 3-Methyl-2-oxobutanoate + H2O in the cytosol. Dihydroxy-acid dehydratase (2,3-dihydroxy-3-methylbutanoate) (EC 4.2.1.9), encoded by WP_028949843.1.
- 3-Carboxy-2-hydroxy-4-methylpentanoate + Nicotinamide adenine dinucleotide → 3-Carboxy-4-methyl-2-oxopentanoate + H+ + Nicotinamide adenine dinucleotide - reduced in the cytosol. 3-isopropylmalate dehydrogenase (EC 1.1.1.85), encoded by WP_028950858.1.
- 3-Carboxy-4-methyl-2-oxopentanoate + H+ → 4-Methyl-2-oxopentanoate + CO2 in the cytosol. 2-Oxo-4-methyl-3-carboxypentanoate decarboxylation (EC 1.1.1.85), encoded by WP_028950858.1 (can also be spontaneous).
- 3-Carboxy-2-hydroxy-4-methylpentanoate ⇌ 2-Isopropylmaleate + H2O in the cytosol. 3-isopropylmalate dehydratase (EC 4.2.1.33), encoded by WP_028949917.1 and WP_028950411.1.

Genes: WP_028951193.1, WP_028951194.1, WP_028949843.1, WP_028949930.1, WP_028950858.1, WP_028949917.1, WP_028950411.1, WP_028949923.1, WP_028950471.1, WP_028951196.1

Subsystem: Valine, leucine, and isoleucine metabolism